A KEGG organism pathway
Organism: Billgrantia sulfidoxydans (Prokaryotes > Bacteria > other Gammaproteobacteria > Billgrantia)
Derived from the reference map by orthology, which does not show that the pathway is active here.

Reaction sequence 1:
1) GTP => (8S)-3',8-Cyclo-7,8-dihydroguanosine 5'-triphosphate. GTP + S-Adenosyl-L-methionine + Reduced acceptor <=> (8S)-3',8-Cyclo-7,8-dihydroguanosine 5'-triphosphate + 5'-Deoxyadenosine + L-Methionine + Acceptor (R09394, EC 4.1.99.22). Catalysed by GTP 3',8-cyclase: moaA (HNO51_01260), moaA (HNO51_09515).
2) (8S)-3',8-Cyclo-7,8-dihydroguanosine 5'-triphosphate => Precursor Z. (8S)-3',8-Cyclo-7,8-dihydroguanosine 5'-triphosphate + H2O <=> Precursor Z + Diphosphate (R11372, EC 4.6.1.17). Catalysed by cyclic pyranopterin monophosphate synthase: moaC (HNO51_09505).
3) Precursor Z => Molybdopterin. Precursor Z + 2 Thiocarboxy-[sulfur-carrier protein] <=> Molybdopterin + 2 Sulfur-carrier protein (R09395, EC 2.8.1.12). Catalysed by molybdopterin synthase catalytic subunit: moaE (HNO51_09510).
4) Molybdopterin => Adenylated molybdopterin. ATP + Molybdopterin <=> Diphosphate + Adenylated molybdopterin (R09726, EC 2.7.7.75). Catalysed by molybdopterin adenylyltransferase: moaB (HNO51_01240), moaB (HNO51_10530).
5) Adenylated molybdopterin => Molybdoenzyme molybdenum cofactor. Adenylated molybdopterin + Molybdate <=> Molybdoenzyme molybdenum cofactor + AMP + H2O (R09735, EC 2.10.1.1). Catalysed by molybdopterin molybdotransferase: HNO51_01245, HNO51_10525.

Reaction sequence 2 (genes listed for only part of it):
1) GTP => Formamidopyrimidine nucleoside triphosphate. GTP + H2O <=> Formamidopyrimidine nucleoside triphosphate (R00428, EC 3.5.4.16). Catalysed by GTP cyclohydrolase IA: folE (HNO51_13005).
2) Formamidopyrimidine nucleoside triphosphate => 2,5-Diaminopyrimidine nucleoside triphosphate. Formamidopyrimidine nucleoside triphosphate + H2O <=> 2,5-Diaminopyrimidine nucleoside triphosphate + Formate (R05046, EC 3.5.4.16). Catalysed by GTP cyclohydrolase IA: folE.
3) 2,5-Diaminopyrimidine nucleoside triphosphate <=> 2,5-Diamino-6-(5'-triphosphoryl-3',4'-trihydroxy-2'-oxopentyl)-amino-4-oxopyrimidine (R05048, EC 3.5.4.16). Catalysed by GTP cyclohydrolase IA: folE.
4) 2,5-Diamino-6-(5'-triphosphoryl-3',4'-trihydroxy-2'-oxopentyl)-amino-4-oxopyrimidine => 7,8-Dihydroneopterin 3'-triphosphate. 7,8-Dihydroneopterin 3'-triphosphate + H2O <=> 2,5-Diamino-6-(5'-triphosphoryl-3',4'-trihydroxy-2'-oxopentyl)-amino-4-oxopyrimidine (R04639, EC 3.5.4.16). Catalysed by GTP cyclohydrolase IA: folE.
5) 7,8-Dihydroneopterin 3'-triphosphate => Dihydroneopterin phosphate. Reaction R04638. No gene is listed for this step.
6) Dihydroneopterin phosphate => 7,8-Dihydroneopterin. Reaction R04621. No gene is listed for this step.
7) 7,8-Dihydroneopterin => 6-(Hydroxymethyl)-7,8-dihydropterin. 7,8-Dihydroneopterin <=> Glycolaldehyde + 6-(Hydroxymethyl)-7,8-dihydropterin (R03504, EC 4.1.2.25). Catalysed by 7,8-dihydroneopterin aldolase/epimerase/oxygenase: folB (HNO51_04875).
8) 6-(Hydroxymethyl)-7,8-dihydropterin => 6-Hydroxymethyl-7,8-dihydropterin diphosphate. ATP + 6-(Hydroxymethyl)-7,8-dihydropterin <=> AMP + 6-Hydroxymethyl-7,8-dihydropterin diphosphate (R03503, EC 2.7.6.3). Catalysed by 2-amino-4-hydroxy-6-hydroxymethyldihydropteridine diphosphokinase: folK (HNO51_04870), folK (HNO51_19650).
9) From the product of step 7: 6-(Hydroxymethyl)-7,8-dihydropterin => Dihydropteroate. 6-(Hydroxymethyl)-7,8-dihydropterin + 4-Aminobenzoate <=> Dihydropteroate + H2O (R03066, EC 2.5.1.15). Catalysed by dihydropteroate synthase: folP (HNO51_19735).
10) From the product of step 8: 6-Hydroxymethyl-7,8-dihydropterin diphosphate => Dihydropteroate. 6-Hydroxymethyl-7,8-dihydropterin diphosphate + 4-Aminobenzoate <=> Diphosphate + Dihydropteroate (R03067, EC 2.5.1.15). Catalysed by dihydropteroate synthase: folP.
11) Dihydropteroate => Dihydrofolate. ATP + Dihydropteroate + L-Glutamate <=> ADP + Orthophosphate + Dihydrofolate (R02237, EC 6.3.2.12, 6.3.2.17). Catalysed by dihydrofolate synthase / folylpolyglutamate synthase: folC (HNO51_12620).
12) Dihydrofolate <=> Tetrahydrofolate. Tetrahydrofolate + NAD+ <=> Dihydrofolate + NADH + H+ (R00936, EC 1.5.1.3). Catalysed by dihydrofolate reductase: HNO51_15035; dihydromonapterin reductase / dihydrofolate reductase: folM (HNO51_02610). Alternatively: Tetrahydrofolate + NADP+ <=> Dihydrofolate + NADPH + H+ (R00939, EC 1.5.1.3). Catalysed by dihydrofolate reductase: HNO51_15035; dihydromonapterin reductase / dihydrofolate reductase: folM.

Reaction sequence 3 (genes listed for only part of it):
1) GTP => Formamidopyrimidine nucleoside triphosphate. Reaction R00428 (folE), as in step 1 of reaction sequence 2.
2) Formamidopyrimidine nucleoside triphosphate => 2,5-Diaminopyrimidine nucleoside triphosphate. Reaction R05046 (folE), as in step 2 of reaction sequence 2.
3) 2,5-Diaminopyrimidine nucleoside triphosphate => 2,5-Diamino-6-(5'-triphosphoryl-3',4'-trihydroxy-2'-oxopentyl)-amino-4-oxopyrimidine. Reaction R05048 (folE), as in step 3 of reaction sequence 2.
4) 2,5-Diamino-6-(5'-triphosphoryl-3',4'-trihydroxy-2'-oxopentyl)-amino-4-oxopyrimidine => 7,8-Dihydroneopterin 3'-triphosphate. Reaction R04639 (folE), as in step 4 of reaction sequence 2.
5) 7,8-Dihydroneopterin 3'-triphosphate => 6-Carboxy-5,6,7,8-tetrahydropterin. Reaction R09959. No gene is listed for this step.
6) 6-Carboxy-5,6,7,8-tetrahydropterin => 7-Carboxy-7-carbaguanine. 6-Carboxy-5,6,7,8-tetrahydropterin <=> 7-Carboxy-7-carbaguanine + Ammonia (R10002, EC 4.3.99.3). Catalysed by 7-carboxy-7-deazaguanine synthase: queE (HNO51_09720).
7) 7-Carboxy-7-carbaguanine => 7-Cyano-7-carbaguanine. 2 ATP + Ammonia + 7-Carboxy-7-carbaguanine <=> 2 AMP + 2 Diphosphate + 7-Cyano-7-carbaguanine (R09978, EC 6.3.4.20). Catalysed by 7-cyano-7-deazaguanine synthase: queC (HNO51_09725).
8) 7-Cyano-7-carbaguanine => 7-Aminomethyl-7-carbaguanine. 7-Aminomethyl-7-carbaguanine + 2 NADP+ <=> 7-Cyano-7-carbaguanine + 2 NADPH + 2 H+ (R07605, EC 1.7.1.13). Catalysed by 7-cyano-7-deazaguanine reductase: queF (HNO51_06940).

Further reactions:
* GTP => 2,5-Diamino-6-(5-phospho-D-ribosylamino)pyrimidin-4(3H)-one. GTP + 4 H2O <=> Formate + 2,5-Diamino-6-(5-phospho-D-ribosylamino)pyrimidin-4(3H)-one + 2 Orthophosphate (R00425, EC 3.5.4.25). Catalysed by GTP cyclohydrolase II: ribA (HNO51_00570); 3,4-dihydroxy 2-butanone 4-phosphate synthase / GTP cyclohydrolase II: ribB (HNO51_15285).
* 7,8-Dihydroneopterin 3'-triphosphate <=> 7,8-Dihydromonapterin 3'-triphosphate (R11082, EC 5.1.99.7). Catalysed by D-erythro-7,8-dihydroneopterin triphosphate epimerase: folX (HNO51_13000).
* 7,8-Dihydroneopterin => 7,8-Dihydroxanthopterin. 7,8-Dihydroneopterin + Oxygen <=> 7,8-Dihydroxanthopterin + Formate + Glycolaldehyde (R11037, EC 1.13.11.81). Catalysed by 7,8-dihydroneopterin aldolase/epimerase/oxygenase: folB.
* 7,8-Dihydroneopterin <=> 7,8-Dihydromonapterin (R11073, EC 5.1.99.8). Catalysed by 7,8-dihydroneopterin aldolase/epimerase/oxygenase: folB.
* 7,8-Dihydromonapterin => 5,6,7,8-Tetrahydromonapterin. 5,6,7,8-Tetrahydromonapterin + NADP+ <=> 7,8-Dihydromonapterin + NADPH + H+ (R11019, EC 1.5.1.50). Catalysed by dihydromonapterin reductase / dihydrofolate reductase: folM.
* Dihydrofolate <=> Folate. Dihydrofolate + NAD+ <=> Folate + NADH + H+ (R02235, EC 1.5.1.3). Catalysed by dihydrofolate reductase: HNO51_15035.
* Folate => Tetrahydrofolate. Tetrahydrofolate + 2 NAD+ <=> Folate + 2 NADH + 2 H+ (R00937, EC 1.5.1.3). Catalysed by dihydrofolate reductase: HNO51_15035.
* Tetrahydrofolate <=> THF-L-glutamate. ATP + Tetrahydrofolate + L-Glutamate <=> ADP + Orthophosphate + THF-L-glutamate (R00942, EC 6.3.2.17). Catalysed by dihydrofolate synthase / folylpolyglutamate synthase: folC.
* Folate => Tetrahydrofolate. Tetrahydrofolate + 2 NADP+ <=> Folate + 2 NADPH + 2 H+ (R00940, EC 1.5.1.3). Catalysed by dihydrofolate reductase: HNO51_15035.
* Dihydrofolate <=> Folate. Dihydrofolate + NADP+ <=> Folate + NADPH + H+ (R02236, EC 1.5.1.3). Catalysed by dihydrofolate reductase: HNO51_15035.
* Tetrahydrobiopterin => 4a-Hydroxytetrahydrobiopterin. L-Phenylalanine + Tetrahydrobiopterin + Oxygen <=> L-Tyrosine + 4a-Hydroxytetrahydrobiopterin (R07211, EC 1.14.16.1). Catalysed by phenylalanine-4-hydroxylase: HNO51_09150.
* 4a-Hydroxytetrahydrobiopterin => Dihydrobiopterin. 4a-Hydroxytetrahydrobiopterin <=> Dihydrobiopterin + H2O (R04734, EC 4.2.1.96). Catalysed by 4a-hydroxytetrahydrobiopterin dehydratase: HNO51_09145.
* 7,8-Dihydrobiopterin => Tetrahydrobiopterin. Tetrahydrobiopterin + NADP+ <=> 7,8-Dihydrobiopterin + NADPH + H+ (R11765, EC 1.5.1.3). Catalysed by dihydrofolate reductase: HNO51_15035.
* Molybdoenzyme molybdenum cofactor => Guanylyl molybdenum cofactor. Molybdoenzyme molybdenum cofactor + GTP <=> Guanylyl molybdenum cofactor + Diphosphate (R11581, EC 2.7.7.77). Catalysed by molybdenum cofactor guanylyltransferase: mobA (HNO51_09495).
* Chorismate => 4-Amino-4-deoxychorismate. Chorismate + L-Glutamine <=> 4-Amino-4-deoxychorismate + L-Glutamate (R01716, EC 2.6.1.85). Catalysed by para-aminobenzoate synthetase component I: pabB (HNO51_14185).
* 4-Amino-4-deoxychorismate => 4-Aminobenzoate. 4-Amino-4-deoxychorismate <=> 4-Aminobenzoate + Pyruvate (R05553, EC 4.1.3.38). Catalysed by 4-amino-4-deoxychorismate lyase: pabC (HNO51_07655).
* THF-polyglutamate <=> THF-polyglutamate. ATP + THF-polyglutamate(n) + L-Glutamate <=> ADP + Orthophosphate + THF-polyglutamate(n+1) (R04241, EC 6.3.2.17). Catalysed by dihydrofolate synthase / folylpolyglutamate synthase: folC.

This pathway is Folate biosynthesis - Billgrantia sulfidoxydans.
KEGG pathway hsx00790
Class: Metabolism > Metabolism of cofactors and vitamins

Modules complete in this genome:
* Molybdenum cofactor biosynthesis, GTP => molybdenum cofactor (M00880)
